UDP-alpha-D-glucuronate biosynthesis in Streptomyces spinoverrucosus

Class: Nucleotide-sugar biosynthesis. Proteins placed by automatic annotation (unreviewed entries).

Sub-pathway: UDP-alpha-D-glucuronate from UDP-alpha-D-glucose
Step 1 of 1: UDP-glucose 6-dehydrogenase (EC 1.1.1.22). Genes: SSP24_44130 (A0A4Y3VKU1)
  UDP-alpha-D-glucose + 2 NAD(+) + H2O = UDP-alpha-D-glucuronate + 2 NADH + 3 H(+) [RHEA:23596]
